Benzoate degradation - Petrocella atlantisensis
KEGG pathway cbar00362
Organism: Petrocella atlantisensis (Prokaryotes > Bacteria > Clostridia > Petrocella)
Genes are placed on KEGG's reference pathway by orthology. The organism may not use every step.
Class: Metabolism > Xenobiotics biodegradation and metabolism

Reactions:
- 4-Hydroxy-2-oxopentanoate => Acetaldehyde + Pyruvate. Acetaldehyde + Pyruvate <=> 4-Hydroxy-2-oxopentanoate (R00750, EC 4.1.3.39). Catalysed by 4-hydroxy 2-oxovalerate aldolase: PATL70BA_2297.
- Glutaconyl-1-CoA => Crotonoyl-CoA. Glutaconyl-1-CoA <=> Crotonoyl-CoA + CO2 (R03028, EC 1.3.8.6, 7.2.4.5). Catalysed by carboxybiotin decarboxylase: oadB (PATL70BA_0283); glutaconyl-CoA/methylmalonyl-CoA decarboxylase subunit gamma: PATL70BA_0284; glutaconyl-CoA/methylmalonyl-CoA decarboxylase subunit delta: PATL70BA_0285.
